# Mxi1
Organism: Rattus norvegicus (translated from human by orthology)
Identifier: K3W4V2

Regulation collected from pathway and interaction resources:
- Max (Protein max) activates Mxi1 [BioGRID, DIP, HINT, HPRD, IntAct, Lit-BM-17, SIGNOR, SPIKE; PMID 15467743, 15548375, 7954804, 10229200, 10593926, 33961781, 9184233, 9528857, 15121849, 15809730, 16189514, 25416956, 20946988, 25609649, 27705803]
- Myc (Myc proto-oncogene protein) activates Mxi1 [HPRD, SPIKE; PMID 7565735, 17093053]
- Rps6kb1 (Ribosomal protein S6 kinase beta-1) inhibits Mxi1 [REACH, RLIMS-P, SIGNOR, Sparser; PMID 29507620]
- Smc3 inhibits Mxi1 [HPRD, Lit-BM-17, SIGNOR; PMID 9528857]
- Signalling regulators without a cited paper, each activates Mxi1: A6HC66 [Wang]
- Signalling regulators without a cited paper, each inhibits Mxi1: E2f2, E2f3, E2f4, Rb1, Rbl1, Rbl2 [Wang]
- A0A0G2JSI8 regulates transcription of Mxi1 [HTRIdb; PMID 20610535]
- A0A8I6AMA1 represses transcription of Mxi1 [ExTRI, NTNU.Curated, ReMap, TRRUST, DoRothEA confidence A; PMID 24403858]
- Epas1 regulates transcription of Mxi1 [PAZAR; PMID 20061373]
- Foxp3 regulates transcription of Mxi1 [HTRIdb; PMID 20554955]
- Binding partners, no direction known: A0A0G2JUH9 [HuRI, IntAct; PMID 25416956, 32296183]; A6JK76 [HuRI, IntAct; PMID 25416956, 32296183]; D3ZNY7 [HuRI, IntAct; PMID 25416956, 32296183]; Krtap10-1 [HuRI, IntAct; PMID 25416956, 32296183]; Krtap10-10l2 [HuRI, IntAct; PMID 25416956, 32296183]; Krtap10-1l1 [HuRI, IntAct; PMID 25416956, 32296183]; Krtap10-8l1 [HuRI, IntAct; PMID 25416956, 32296183]; Krtap10-9 [HuRI, IntAct; PMID 25416956, 32296183]